Organism: Pan troglodytes

Receptors in cell-cell communication lists:
EFNA4: listed by ConnectomeDB2025; inferred from the human pair; PMID 22568954
EFNB1: listed by ConnectomeDB2025; inferred from the human pair; PMID 22568954
EFNB2: listed by ConnectomeDB2025; inferred from the human pair; PMID 22568954
EFNB3: listed by ConnectomeDB2025; inferred from the human pair; PMID 22568954
EPHA2: listed by ConnectomeDB2025; inferred from the human pair; PMID 21737611
EPHB2: listed by ConnectomeDB2025; inferred from the human pair; PMID 21737611

Ligand: EPHB6
Protein name: Ephrin type-B receptor 6